Purine nucleoside salvage in Allocatelliglobosispora scoriae

Class: Purine metabolism. Proteins placed by automatic annotation (unreviewed entries).

Member: purine-nucleoside phosphorylase (EC 2.4.2.1). Genes: F4553_006458 (A0A841BXY5)
  a purine D-ribonucleoside + phosphate = a purine nucleobase + alpha-D-ribose 1-phosphate [RHEA:19805]
